Organism: Podiceps cristatus. Proteins placed by automatic annotation (unreviewed entries).

Sub-pathway: N-acetyl-alpha-D-glucosamine 1-phosphate from alpha-D-glucosamine 6-phosphate (route I)
Step 1 of 2: glucosamine-phosphate N-acetyltransferase (EC 2.3.1.4). Genes: N338_05164 (A0A094KYG3)
  D-glucosamine 6-phosphate + acetyl-CoA = N-acetyl-D-glucosamine 6-phosphate + CoA + H(+) [RHEA:10292]

Sub-pathway: alpha-D-glucosamine 6-phosphate from D-fructose 6-phosphate
Step 1 of 1: glutamine--fructose-6-phosphate transaminase (isomerizing) (EC 2.6.1.16). Genes: N338_12704 (A0A094L145), N338_05358 (A0A094LFB4)
  D-fructose 6-phosphate + L-glutamine = D-glucosamine 6-phosphate + L-glutamate [RHEA:13237]

Pathway: UDP-N-acetyl-alpha-D-glucosamine biosynthesis (nucleotide-sugar biosynthesis) in Podiceps cristatus.
